Fatty acid biosynthesis - Spongiibacter taiwanensis
KEGG pathway staw00061
Organism: Spongiibacter taiwanensis (Prokaryotes > Bacteria > other Gammaproteobacteria > Spongiibacter)
Projected from a reference pathway through KEGG orthologs, so not all of it need apply to this organism.
Only part of this genome's gene assignments is listed here.
Class: Metabolism > Lipid metabolism

Fatty acid biosynthesis, elongation (module M00083, complete in this genome)
1. Acetyl-[acyl-carrier protein] + Malonyl-[acyl-carrier protein] => Acetoacetyl-[acp]. Acetyl-[acyl-carrier protein] + Malonyl-[acyl-carrier protein] <=> Acetoacetyl-[acp] + CO2 + Acyl-carrier protein (R04355, EC 2.3.1.179, 2.3.1.41). Catalysed by 3-oxoacyl-[acyl-carrier-protein] synthase I: fabB (NCG89_07415); 3-oxoacyl-[acyl-carrier-protein] synthase II: fabF (NCG89_01015).
2. Acetoacetyl-[acp] <=> (3R)-3-Hydroxybutanoyl-[acyl-carrier protein]. (3R)-3-Hydroxybutanoyl-[acyl-carrier protein] + NADP+ <=> Acetoacetyl-[acp] + NADPH + H+ (R04533, EC 1.1.1.100). Catalysed by 3-oxoacyl-[acyl-carrier protein] reductase: fabG (NCG89_01005), NCG89_03370, NCG89_15125, NCG89_16635.
3. (3R)-3-Hydroxybutanoyl-[acyl-carrier protein] <=> But-2-enoyl-[acyl-carrier protein]. (3R)-3-Hydroxybutanoyl-[acyl-carrier protein] <=> But-2-enoyl-[acyl-carrier protein] + H2O (R04428, EC 4.2.1.59). Catalysed by 3-hydroxyacyl-[acyl-carrier protein] dehydratase / trans-2-decenoyl-[acyl-carrier protein] isomerase: fabA (NCG89_07410); 3-hydroxyacyl-[acyl-carrier-protein] dehydratase: fabZ (NCG89_15790).
4. But-2-enoyl-[acyl-carrier protein] <=> Butyryl-[acp]. Butyryl-[acp] + NAD+ <=> But-2-enoyl-[acyl-carrier protein] + NADH + H+ (R04429, EC 1.3.1.9). Catalysed by enoyl-[acyl-carrier protein] reductase / trans-2-enoyl-CoA reductase (NAD+): NCG89_03575.
5. Butyryl-[acp] + Malonyl-[acyl-carrier protein] => 3-Oxohexanoyl-[acp]. Butyryl-[acp] + Malonyl-[acyl-carrier protein] <=> 3-Oxohexanoyl-[acp] + CO2 + Acyl-carrier protein (R04952, EC 2.3.1.179, 2.3.1.41). Catalysed by 3-oxoacyl-[acyl-carrier-protein] synthase I: fabB; 3-oxoacyl-[acyl-carrier-protein] synthase II: fabF.
6. 3-Oxohexanoyl-[acp] <=> (3R)-3-Hydroxyhexanoyl-[acyl-carrier protein]. (3R)-3-Hydroxyhexanoyl-[acyl-carrier protein] + NADP+ <=> 3-Oxohexanoyl-[acp] + NADPH + H+ (R04953, EC 1.1.1.100). Catalysed by 3-oxoacyl-[acyl-carrier protein] reductase: fabG, NCG89_03370, NCG89_15125, NCG89_16635.
7. (3R)-3-Hydroxyhexanoyl-[acyl-carrier protein] <=> trans-Hex-2-enoyl-[acp]. (3R)-3-Hydroxyhexanoyl-[acyl-carrier protein] <=> trans-Hex-2-enoyl-[acp] + H2O (R04954, EC 4.2.1.59). Catalysed by 3-hydroxyacyl-[acyl-carrier protein] dehydratase / trans-2-decenoyl-[acyl-carrier protein] isomerase: fabA; 3-hydroxyacyl-[acyl-carrier-protein] dehydratase: fabZ.
8. trans-Hex-2-enoyl-[acp] <=> Hexanoyl-[acp]. Hexanoyl-[acp] + NAD+ <=> trans-Hex-2-enoyl-[acp] + NADH + H+ (R04955, EC 1.3.1.9). Catalysed by enoyl-[acyl-carrier protein] reductase / trans-2-enoyl-CoA reductase (NAD+): NCG89_03575.
9. Hexanoyl-[acp] + Malonyl-[acyl-carrier protein] => 3-Oxooctanoyl-[acp]. Hexanoyl-[acp] + Malonyl-[acyl-carrier protein] <=> 3-Oxooctanoyl-[acp] + CO2 + Acyl-carrier protein (R04957, EC 2.3.1.179, 2.3.1.41). Catalysed by 3-oxoacyl-[acyl-carrier-protein] synthase I: fabB; 3-oxoacyl-[acyl-carrier-protein] synthase II: fabF.
10. 3-Oxooctanoyl-[acp] <=> (3R)-3-Hydroxyoctanoyl-[acyl-carrier protein]. (3R)-3-Hydroxyoctanoyl-[acyl-carrier protein] + NADP+ <=> 3-Oxooctanoyl-[acp] + NADPH + H+ (R04536, EC 1.1.1.100). Catalysed by 3-oxoacyl-[acyl-carrier protein] reductase: fabG, NCG89_03370, NCG89_15125, NCG89_16635.
11. (3R)-3-Hydroxyoctanoyl-[acyl-carrier protein] <=> trans-Oct-2-enoyl-[acp]. (3R)-3-Hydroxyoctanoyl-[acyl-carrier protein] <=> trans-Oct-2-enoyl-[acp] + H2O (R04537, EC 4.2.1.59). Catalysed by 3-hydroxyacyl-[acyl-carrier protein] dehydratase / trans-2-decenoyl-[acyl-carrier protein] isomerase: fabA; 3-hydroxyacyl-[acyl-carrier-protein] dehydratase: fabZ.
12. trans-Oct-2-enoyl-[acp] <=> Octanoyl-[acp]. Octanoyl-[acp] + NAD+ <=> trans-Oct-2-enoyl-[acp] + NADH + H+ (R04958, EC 1.3.1.9). Catalysed by enoyl-[acyl-carrier protein] reductase / trans-2-enoyl-CoA reductase (NAD+): NCG89_03575.
13. Octanoyl-[acp] + Malonyl-[acyl-carrier protein] => 3-Oxodecanoyl-[acp]. Octanoyl-[acp] + Malonyl-[acyl-carrier protein] <=> 3-Oxodecanoyl-[acp] + CO2 + Acyl-carrier protein (R04960, EC 2.3.1.179, 2.3.1.41). Catalysed by 3-oxoacyl-[acyl-carrier-protein] synthase I: fabB; 3-oxoacyl-[acyl-carrier-protein] synthase II: fabF.
14. 3-Oxodecanoyl-[acp] <=> (3R)-3-Hydroxydecanoyl-[acyl-carrier protein]. (3R)-3-Hydroxydecanoyl-[acyl-carrier protein] + NADP+ <=> 3-Oxodecanoyl-[acp] + NADPH (R04534, EC 1.1.1.100). Catalysed by 3-oxoacyl-[acyl-carrier protein] reductase: fabG, NCG89_03370, NCG89_15125, NCG89_16635.
15. (3R)-3-Hydroxydecanoyl-[acyl-carrier protein] <=> trans-Dec-2-enoyl-[acp]. (3R)-3-Hydroxydecanoyl-[acyl-carrier protein] <=> trans-Dec-2-enoyl-[acp] + H2O (R04535, EC 4.2.1.59). Catalysed by 3-hydroxyacyl-[acyl-carrier protein] dehydratase / trans-2-decenoyl-[acyl-carrier protein] isomerase: fabA; 3-hydroxyacyl-[acyl-carrier-protein] dehydratase: fabZ.
16. trans-Dec-2-enoyl-[acp] <=> Decanoyl-[acp]. Decanoyl-[acp] + NAD+ <=> trans-Dec-2-enoyl-[acp] + NADH + H+ (R04961, EC 1.3.1.9). Catalysed by enoyl-[acyl-carrier protein] reductase / trans-2-enoyl-CoA reductase (NAD+): NCG89_03575.
17. Decanoyl-[acp] + Malonyl-[acyl-carrier protein] => 3-Oxododecanoyl-[acp]. Decanoyl-[acp] + Malonyl-[acyl-carrier protein] <=> 3-Oxododecanoyl-[acp] + CO2 + Acyl-carrier protein (R04963, EC 2.3.1.179, 2.3.1.41). Catalysed by 3-oxoacyl-[acyl-carrier-protein] synthase I: fabB; 3-oxoacyl-[acyl-carrier-protein] synthase II: fabF.
18. 3-Oxododecanoyl-[acp] <=> (3R)-3-Hydroxydodecanoyl-[acyl-carrier protein]. (3R)-3-Hydroxydodecanoyl-[acyl-carrier protein] + NADP+ <=> 3-Oxododecanoyl-[acp] + NADPH + H+ (R04964, EC 1.1.1.100). Catalysed by 3-oxoacyl-[acyl-carrier protein] reductase: fabG, NCG89_03370, NCG89_15125, NCG89_16635.
19. (3R)-3-Hydroxydodecanoyl-[acyl-carrier protein] <=> trans-Dodec-2-enoyl-[acp]. (3R)-3-Hydroxydodecanoyl-[acyl-carrier protein] <=> trans-Dodec-2-enoyl-[acp] + H2O (R04965, EC 4.2.1.59). Catalysed by 3-hydroxyacyl-[acyl-carrier protein] dehydratase / trans-2-decenoyl-[acyl-carrier protein] isomerase: fabA; 3-hydroxyacyl-[acyl-carrier-protein] dehydratase: fabZ.
20. trans-Dodec-2-enoyl-[acp] <=> Dodecanoyl-[acyl-carrier protein]. Dodecanoyl-[acyl-carrier protein] + NAD+ <=> trans-Dodec-2-enoyl-[acp] + NADH + H+ (R04724, EC 1.3.1.9). Catalysed by enoyl-[acyl-carrier protein] reductase / trans-2-enoyl-CoA reductase (NAD+): NCG89_03575.
21. Dodecanoyl-[acyl-carrier protein] + Malonyl-[acyl-carrier protein] => 3-Oxotetradecanoyl-[acp]. Dodecanoyl-[acyl-carrier protein] + Malonyl-[acyl-carrier protein] <=> 3-Oxotetradecanoyl-[acp] + CO2 + Acyl-carrier protein (R04726, EC 2.3.1.179, 2.3.1.41). Catalysed by 3-oxoacyl-[acyl-carrier-protein] synthase I: fabB; 3-oxoacyl-[acyl-carrier-protein] synthase II: fabF.
22. 3-Oxotetradecanoyl-[acp] <=> (3R)-3-Hydroxytetradecanoyl-[acyl-carrier protein]. (3R)-3-Hydroxytetradecanoyl-[acyl-carrier protein] + NADP+ <=> 3-Oxotetradecanoyl-[acp] + NADPH + H+ (R04566, EC 1.1.1.100). Catalysed by 3-oxoacyl-[acyl-carrier protein] reductase: fabG, NCG89_03370, NCG89_15125, NCG89_16635.
23. (3R)-3-Hydroxytetradecanoyl-[acyl-carrier protein] <=> trans-Tetradec-2-enoyl-[acp]. (3R)-3-Hydroxytetradecanoyl-[acyl-carrier protein] <=> trans-Tetradec-2-enoyl-[acp] + H2O (R04568, EC 4.2.1.59). Catalysed by 3-hydroxyacyl-[acyl-carrier protein] dehydratase / trans-2-decenoyl-[acyl-carrier protein] isomerase: fabA; 3-hydroxyacyl-[acyl-carrier-protein] dehydratase: fabZ.
24. trans-Tetradec-2-enoyl-[acp] <=> Tetradecanoyl-[acp]. Tetradecanoyl-[acp] + NAD+ <=> trans-Tetradec-2-enoyl-[acp] + NADH + H+ (R04966, EC 1.3.1.9). Catalysed by enoyl-[acyl-carrier protein] reductase / trans-2-enoyl-CoA reductase (NAD+): NCG89_03575.
25. Tetradecanoyl-[acp] + Malonyl-[acyl-carrier protein] => 3-Oxohexadecanoyl-[acp]. Tetradecanoyl-[acp] + Malonyl-[acyl-carrier protein] <=> 3-Oxohexadecanoyl-[acp] + CO2 + Acyl-carrier protein (R04968, EC 2.3.1.179, 2.3.1.41). Catalysed by 3-oxoacyl-[acyl-carrier-protein] synthase I: fabB; 3-oxoacyl-[acyl-carrier-protein] synthase II: fabF.
26. 3-Oxohexadecanoyl-[acp] <=> (3R)-3-Hydroxypalmitoyl-[acyl-carrier protein]. (3R)-3-Hydroxypalmitoyl-[acyl-carrier protein] + NADP+ <=> 3-Oxohexadecanoyl-[acp] + NADPH + H+ (R04543, EC 1.1.1.100). Catalysed by 3-oxoacyl-[acyl-carrier protein] reductase: fabG, NCG89_03370, NCG89_15125, NCG89_16635.
27. (3R)-3-Hydroxypalmitoyl-[acyl-carrier protein] <=> trans-Hexadec-2-enoyl-[acp]. (3R)-3-Hydroxypalmitoyl-[acyl-carrier protein] <=> trans-Hexadec-2-enoyl-[acp] + H2O (R04544, EC 4.2.1.59). Catalysed by 3-hydroxyacyl-[acyl-carrier protein] dehydratase / trans-2-decenoyl-[acyl-carrier protein] isomerase: fabA; 3-hydroxyacyl-[acyl-carrier-protein] dehydratase: fabZ.
28. trans-Hexadec-2-enoyl-[acp] <=> Hexadecanoyl-[acp]. Hexadecanoyl-[acp] + NAD+ <=> trans-Hexadec-2-enoyl-[acp] + NADH + H+ (R04969, EC 1.3.1.9). Catalysed by enoyl-[acyl-carrier protein] reductase / trans-2-enoyl-CoA reductase (NAD+): NCG89_03575.

Fatty acid biosynthesis, initiation (module M00082, complete in this genome)
1. Acetyl-CoA <=> Malonyl-CoA. ATP + Acetyl-CoA + HCO3- <=> ADP + Orthophosphate + Malonyl-CoA (R00742, EC 6.4.1.2). Catalysed by acetyl-CoA carboxylase, biotin carboxylase subunit: accC (NCG89_05125); acetyl-CoA carboxylase carboxyl transferase subunit alpha: NCG89_15815; acetyl-CoA carboxylase carboxyl transferase subunit beta: accD (NCG89_00040); acetyl-CoA carboxylase biotin carboxyl carrier protein: accB (NCG89_05120).
2. Malonyl-CoA => Malonyl-[acyl-carrier protein]. Malonyl-CoA + Acyl-carrier protein <=> CoA + Malonyl-[acyl-carrier protein] (R01626, EC 2.3.1.39). Catalysed by [acyl-carrier-protein] S-malonyltransferase: fabD (NCG89_01000).
3. From the substrate of step 1: Acetyl-CoA => Acetyl-[acyl-carrier protein]. Reaction R01624.
4. Acetyl-[acyl-carrier protein] + Malonyl-[acyl-carrier protein] => Acetoacetyl-[acp]. Reaction R04355 (fabB, fabF), as in step 1 of module M00083.
  Alternative to steps 3-4: Acetyl-CoA + Malonyl-[acyl-carrier protein] => Acetoacetyl-[acp]. Acetyl-CoA + Malonyl-[acyl-carrier protein] <=> Acetoacetyl-[acp] + CoA + CO2 (R10707, EC 2.3.1.180). Catalysed by 3-oxoacyl-[acyl-carrier-protein] synthase III: NCG89_10360; acetoacetyl-[acyl-carrier protein] synthase: NCG89_15280.

Further reactions
  Hexadecanoic acid => Palmitoyl-CoA. ATP + Hexadecanoic acid + CoA <=> AMP + Palmitoyl-CoA + Diphosphate (R01280, EC 6.2.1.3). Catalysed by long-chain-fatty-acid---CoA ligase: NCG89_02025, NCG89_10725.
  Acyl-[acyl-carrier protein] + Malonyl-[acyl-carrier protein] => 3-Oxoacyl-[acyl-carrier protein]. Acyl-[acyl-carrier protein] + Malonyl-[acyl-carrier protein] <=> 3-Oxoacyl-[acyl-carrier protein] + CO2 + Acyl-carrier protein (R02768, EC 2.3.1.179, 2.3.1.41). Catalysed by 3-oxoacyl-[acyl-carrier-protein] synthase I: fabB; 3-oxoacyl-[acyl-carrier-protein] synthase II: fabF.
  3-Oxoacyl-[acyl-carrier protein] <=> (3R)-3-Hydroxyacyl-[acyl-carrier protein]. (3R)-3-Hydroxyacyl-[acyl-carrier protein] + NADP+ <=> 3-Oxoacyl-[acyl-carrier protein] + NADPH + H+ (R02767, EC 1.1.1.100). Catalysed by 3-oxoacyl-[acyl-carrier protein] reductase: fabG, NCG89_03370, NCG89_15125, NCG89_16635.
  (3R)-3-Hydroxyacyl-[acyl-carrier protein] <=> trans-2,3-Dehydroacyl-[acyl-carrier protein]. (3R)-3-Hydroxyacyl-[acyl-carrier protein] <=> trans-2,3-Dehydroacyl-[acyl-carrier protein] + H2O (R10208, EC 4.2.1.59). Catalysed by 3-hydroxyacyl-[acyl-carrier protein] dehydratase / trans-2-decenoyl-[acyl-carrier protein] isomerase: fabA; 3-hydroxyacyl-[acyl-carrier-protein] dehydratase: fabZ.
  trans-2,3-Dehydroacyl-[acyl-carrier protein] <=> Acyl-[acyl-carrier protein]. Acyl-[acyl-carrier protein] + NAD+ <=> trans-2,3-Dehydroacyl-[acyl-carrier protein] + NADH + H+ (R01403, EC 1.3.1.9). Catalysed by enoyl-[acyl-carrier protein] reductase / trans-2-enoyl-CoA reductase (NAD+): NCG89_03575.
  Hexadecanoyl-[acp] + Malonyl-[acyl-carrier protein] => 3-Oxostearoyl-[acp]. Hexadecanoyl-[acp] + Malonyl-[acyl-carrier protein] <=> 3-Oxostearoyl-[acp] + Acyl-carrier protein + CO2 (R07762, EC 2.3.1.179, 2.3.1.41). Catalysed by 3-oxoacyl-[acyl-carrier-protein] synthase I: fabB; 3-oxoacyl-[acyl-carrier-protein] synthase II: fabF.
  3-Oxostearoyl-[acp] <=> (3R)-3-Hydroxyoctadecanoyl-[acyl-carrier protein]. 3-Oxostearoyl-[acp] + NADPH + H+ <=> (3R)-3-Hydroxyoctadecanoyl-[acyl-carrier protein] + NADP+ (R07763, EC 1.1.1.100). Catalysed by 3-oxoacyl-[acyl-carrier protein] reductase: fabG, NCG89_03370, NCG89_15125, NCG89_16635.
  (3R)-3-Hydroxyoctadecanoyl-[acyl-carrier protein] <=> (2E)-Octadecenoyl-[acp]. (3R)-3-Hydroxyoctadecanoyl-[acyl-carrier protein] <=> (2E)-Octadecenoyl-[acp] + H2O (R07764, EC 2.3.1.-, 4.2.1.-). Catalysed by 3-hydroxyacyl-[acyl-carrier-protein] dehydratase: fabZ.
  trans-Dec-2-enoyl-[acp] <=> cis-Dec-3-enoyl-[acp] (R07639, EC 5.3.3.14). Catalysed by 3-hydroxyacyl-[acyl-carrier protein] dehydratase / trans-2-decenoyl-[acyl-carrier protein] isomerase: fabA.
  Long-chain fatty acid => Long-chain acyl-CoA. ATP + Long-chain fatty acid + CoA <=> AMP + Diphosphate + Long-chain acyl-CoA (R00390, EC 6.2.1.3). Catalysed by long-chain-fatty-acid---CoA ligase: NCG89_02025, NCG89_10725.

Modules complete in this genome
  beta-Oxidation, acyl-CoA synthesis (M00086)
  Fatty acid biosynthesis, initiation (M00082)
  Fatty acid biosynthesis, elongation (M00083)
